Cyanoamino acid metabolism - Dickeya fangzhongdai DSM 101947
KEGG pathway dfn00460
Organism: Dickeya fangzhongdai DSM 101947 (Prokaryotes > Bacteria > Enterobacteria > Dickeya)
Projected from a reference pathway through KEGG orthologs, so not all of it need apply to this organism.
Class: Metabolism > Metabolism of other amino acids

Reactions:
alpha-Aminopropiononitrile => Alanine. alpha-Aminopropiononitrile + 2 H2O <=> Alanine + Ammonia (R03542, EC 3.5.5.1). Catalysed by nitrilase: CVE23_10355.
gamma-Amino-gamma-cyanobutanoate => Glutamate. gamma-Amino-gamma-cyanobutanoate + 2 H2O <=> Glutamate + Ammonia (R01887, EC 3.5.5.1). Catalysed by nitrilase: CVE23_10355.
L-Asparagine => L-Aspartate. L-Asparagine + H2O <=> L-Aspartate + Ammonia (R00485, EC 3.5.1.1). Catalysed by L-asparaginase: CVE23_05730, CVE23_10825; L-asparaginase / beta-aspartyl-peptidase: CVE23_00720.
3-Cyano-L-alanine => gamma-Glutamyl-beta-cyanoalanine. 3-Cyano-L-alanine + L-Glutamate <=> gamma-Glutamyl-beta-cyanoalanine + H2O (R03970, EC 2.3.2.2). Catalysed by gamma-glutamyltranspeptidase / glutathione hydrolase: ggt (CVE23_14450).
3-Aminopropiononitrile => gamma-Glutamyl-beta-aminopropiononitrile. 3-Aminopropiononitrile + L-Glutamate <=> gamma-Glutamyl-beta-aminopropiononitrile + H2O (R03971, EC 2.3.2.2). Catalysed by gamma-glutamyltranspeptidase / glutathione hydrolase: ggt.
Dhurrin => (S)-4-Hydroxymandelonitrile. Dhurrin + H2O <=> (S)-4-Hydroxymandelonitrile + beta-D-Glucose (R10035, EC 3.2.1.21). Catalysed by beta-glucosidase: CVE23_08965, CVE23_09235.
Glycine <=> L-Serine. 5,10-Methylenetetrahydrofolate + Glycine + H2O <=> Tetrahydrofolate + L-Serine (R00945, EC 2.1.2.1). Catalysed by glycine hydroxymethyltransferase: CVE23_16435.
Prunasin => Mandelonitrile. Prunasin + H2O <=> Mandelonitrile + D-Glucose (R02558, EC 3.2.1.21). Catalysed by beta-glucosidase: CVE23_08965, CVE23_09235.
Amygdalin => Prunasin. Prunasin + D-Glucose <=> Amygdalin + H2O (R02985, EC 3.2.1.21). Catalysed by beta-glucosidase: CVE23_08965, CVE23_09235.
Lotaustralin => (2R)-2-Hydroxy-2-methylbutanenitrile. Lotaustralin + H2O <=> (2R)-2-Hydroxy-2-methylbutanenitrile + beta-D-Glucose (R10039, EC 3.2.1.21). Catalysed by beta-glucosidase: CVE23_08965, CVE23_09235.
Linamarin => Acetone cyanohydrin. Linamarin + H2O <=> Acetone cyanohydrin + beta-D-Glucose (R10040, EC 3.2.1.21). Catalysed by beta-glucosidase: CVE23_08965, CVE23_09235.
